Organism: Streptomyces candidus. Proteins placed by automatic annotation (unreviewed entries).

Sub-pathway: glycine from L-threonine
Step 1 of 2: L-threonine 3-dehydrogenase (EC 1.1.1.103). Genes: tdh (HNQ79_005282, A0A7X0HJN9)
  L-threonine + NAD(+) = (2S)-2-amino-3-oxobutanoate + NADH + H(+) [RHEA:13161]
Step 2 of 2: glycine C-acetyltransferase (EC 2.3.1.29). Genes: kbl (HNQ79_005283, A0A7X0HJE0)
  glycine + acetyl-CoA = (2S)-2-amino-3-oxobutanoate + CoA [RHEA:20736]

Pathway: L-threonine degradation via oxydo-reductase pathway (amino-acid degradation) in Streptomyces candidus.
